# Carbohydrate metabolism > sucrose metabolism > degradation > invertase activities > alkaline sucrose-specific invertase (CIN)

Organism: Sequoiadendron giganteum
Source: MapMan bin assignment (PLAZA 5.0)

Genes assigned to this bin (3):
- SEGI_06701
- SEGI_07363
- SEGI_40462

Identifier: 3.1.4.1.3
Parent bin: Carbohydrate metabolism > sucrose metabolism > degradation > invertase activities
